Organism: Candidatus Desulforudis audaxviator MP104C, genome GCF_000018425.1 (Clostridia); 4 of 7 orthologous groups of one pathway present.

- NrdD, Anaerobic ribonucleoside-triphosphate reductase (COG1328; EC 1.1.98.6): DAUD_RS10120 (WP_012303061.1, 709 aa)
- Dut, dUTP pyrophosphatase (dUTPase) (COG0756; EC 3.6.1.23): DAUD_RS04725 (WP_012302036.1, 155 aa)
- ThyX, Thymidylate synthase, FAD-dependent (COG1351; EC 2.1.1.148): DAUD_RS01015 (WP_041570706.1, 250 aa)
- Tmk, Thymidylate kinase (COG0125; EC 2.7.4.9): DAUD_RS00210 (WP_242647893.1, 223 aa)
Not found in this genome: Dcd (COG0717), Dut2 (COG4508), ThyA (COG0207)

Pathway or system: Thymidylate biosynthesis.
